One subsystem of EMBL GEMs Ktedonobacter racemifer DSM 44963 SOSP1 21, a genome-scale metabolic model of Ktedonobacter racemifer DSM 44963 SOSP1 21: 3 reactions and 3 genes.
The model file names no subsystems; reactions are grouped by the subsystem or pathway that their identifiers have in BiGG, VMH, KEGG or MetaCyc, so a group may be only a fragment of its pathway.

1. Glycerate kinase, EC 2.7.1.31
   ATP + (R)-Glycerate -> 3-Phospho-D-glycerate + ADP + H+  (cytosol)
   Genes: WP_007905869.1

2. Glycolate dehydrogenase (NAD), EC 1.1.1.79
   Glyoxylate + H+ + NADH -> Glycolate + NAD+  (cytosol)
   Genes: WP_007911333.1 or WP_007914489.1

3. Glycolate dehydrogenase (NADP), EC 1.1.1.79
   Glyoxylate + H+ + NADPH -> Glycolate + NADP+  (cytosol)
   Genes: WP_007911333.1

Genes: WP_007905869.1, WP_007911333.1, WP_007914489.1

Subsystem: Glyoxylate Metabolism